EMBL GEMs Erwinia iniecta B120: Alternate Carbon Metabolism
Organism: Erwinia iniecta B120
135 reactions and 125 genes.
The model file names no subsystems; reactions are grouped by the subsystem or pathway that their identifiers have in BiGG, VMH, KEGG or MetaCyc, so a group may be only a fragment of its pathway.

- H+ + Nicotinamide adenine dinucleotide - reduced + 2-Dehydro-D-gluconate => D-Gluconate + Nicotinamide adenine dinucleotide in the cytosol. 2-dehydro-D-gluconate reductase (NADH), encoded by WP_052901044.1.
- 5-Dehydro-D-gluconate + H+ + Nicotinamide adenine dinucleotide phosphate - reduced <=> D-Gluconate + Nicotinamide adenine dinucleotide phosphate in the cytosol. 5-dehydro-D-gluconate reductase (EC 1.1.1.69), encoded by WP_052902841.1.
- ATP + D-Gluconate => 6-Phospho-D-gluconate + ADP + H+ in the cytosol. Gluconokinase (EC 2.7.1.12), encoded by WP_052898452.1.
- H+ + Nicotinamide adenine dinucleotide phosphate - reduced + 2-Dehydro-D-gluconate => D-Gluconate + Nicotinamide adenine dinucleotide phosphate in the cytosol. 2-dehydro-D-gluconate reductase (NADPH) (EC 1.1.1.215), encoded by WP_052901044.1.
- D-Ribulose 5-phosphate <=> D-Arabinose 5-phosphate in the cytosol. Arabinose-5-phosphate isomerase (EC 5.3.1.13), encoded by WP_052898267.1.
- 1,4-alpha-D-glucan => Maltohexaose in the cytosol. Alpha-amylase, encoded by WP_052900437.1.
- Maltose + Maltohexaose => D-Glucose + Maltoheptaose in the cytosol. Amylomaltase (maltohexaose) (EC 2.4.1.25), encoded by WP_052898468.1.
- D-Glucose <=> D-Fructose in the cytosol. Xylose isomerase (EC 5.3.1.5), encoded by WP_052898046.1.
- ATP + D-Fructose => ADP + D-Fructose 6-phosphate + H+ in the cytosol. Hexokinase (D-fructose:ATP) (EC 2.7.1.4), encoded by WP_052898141.1 or WP_052899542.1.
- D-Fructose 6-phosphate + H2O => D-Fructose + Phosphate in the cytosol. D-fructose 6-phosphate phosphatase, encoded by WP_052898636.1.
- D-Mannitol 1-phosphate + Nicotinamide adenine dinucleotide <=> D-Fructose 6-phosphate + H+ + Nicotinamide adenine dinucleotide - reduced in the cytosol. Mannitol-1-phosphate 5-dehydrogenase (EC 1.1.1.17), encoded by WP_052898197.1.
- D-Mannose 6-phosphate <=> D-Fructose 6-phosphate in the cytosol. Mannose-6-phosphate isomerase (EC 5.3.1.8), encoded by WP_052898601.1.
- H2O + Maltoheptaose => D-Glucose + Maltohexaose in the cytosol. Maltodextrin glucosidase (maltoheptaose) (EC 3.2.1.20), encoded by WP_052899499.1.
- H2O + Maltohexaose => D-Glucose + Maltopentaose in the cytosol. Maltodextrin glucosidase (maltohexaose) (EC 3.2.1.20), encoded by WP_052899499.1.
- Maltose + Maltopentaose => D-Glucose + Maltohexaose in the cytosol. Amylomaltase (maltopentaose) (EC 2.4.1.25), encoded by WP_052898468.1.
- Maltohexaose + Phosphate <=> D-Glucose 1-phosphate + Maltopentaose in the cytosol. Maltodextrin phosphorylase (maltohexaose) (EC 2.4.1.1), encoded by WP_052898467.1.
- Maltopentaose + Phosphate <=> D-Glucose 1-phosphate + Maltotetraose in the cytosol. Maltodextrin phosphorylase (maltopentaose) (EC 2.4.1.1), encoded by WP_052898467.1.
- Maltoheptaose + Phosphate <=> D-Glucose 1-phosphate + Maltohexaose in the cytosol. Maltodextrin phosphorylase (maltoheptaose) (EC 2.4.1.1), encoded by WP_052898467.1.
- D-Glucose 1-phosphate <=> D-Glucose 6-phosphate in the cytosol. Phosphoglucomutase (EC 5.4.2.5), encoded by WP_052899835.1 or WP_052900039.1 or WP_053115813.1.
- D-Glucose 6-phosphate + UDPglucose => H+ + Alpha,alpha'-Trehalose 6-phosphate + UDP in the cytosol. Alpha,alpha-trehalose-phosphate synthase (UDP-forming) (EC 2.4.1.15), encoded by WP_052900491.1.
- H2O + Alpha,alpha'-Trehalose 6-phosphate => D-Glucose 6-phosphate + D-Glucose in the cytosol. Trehalose-6-phosphate hydrolase (EC 3.2.1.93), encoded by WP_052898320.1.
- H2O + Alpha,alpha'-Trehalose 6-phosphate => Phosphate + Trehalose in the cytosol. Trehalose-phosphatase (EC 3.1.3.12), encoded by WP_052900490.1 or WP_052900491.1.
- Trehalose <=> Maltose in the cytosol. Maltose trehalose isomerase (EC 5.4.99.16), encoded by WP_052898535.1.
- Maltose + Maltotriose => D-Glucose + Maltotetraose in the cytosol. Amylomaltase (maltotriose) (EC 2.4.1.25), encoded by WP_052898468.1.
- Maltose + Maltotetraose => D-Glucose + Maltopentaose in the cytosol. Amylomaltase (maltotetraose) (EC 2.4.1.25), encoded by WP_052898468.1.
- H2O + Maltopentaose => D-Glucose + Maltotetraose in the cytosol. Maltodextrin glucosidase (maltopentaose) (EC 3.2.1.74), encoded by WP_052899499.1.
- H2O + Maltotetraose => D-Glucose + Maltotriose in the cytosol. Maltodextrin glucosidase (maltotetraose), encoded by WP_052899499.1.
- H2O + Maltotriose => D-Glucose + Maltose in the cytosol. Maltodextrin glucosidase (maltotriose) (EC 3.2.1.20), encoded by WP_052899499.1.
- Alpha-D-Galactose 1-phosphate + UDPglucose <=> D-Glucose 1-phosphate + UDPgalactose in the cytosol. UDPglucose--hexose-1-phosphate uridylyltransferase (EC 2.7.7.12), encoded by WP_052896837.1.
- UDPglucose <=> UDPgalactose in the cytosol. UDPglucose 4-epimerase (EC 5.1.3.2), encoded by WP_052897565.1 or WP_052901800.1.
- 1,4-alpha-D-glucan => Maltohexaose in the periplasm. Alpha-amylase (periplasm), encoded by WP_052900031.1.
- Arbutin 6-phosphate + H2O => D-Glucose 6-phosphate + Hydroquinone in the cytosol. Arbutin 6-phosphate glucohydrolase (EC 3.2.1.86), encoded by WP_052899786.1 or WP_052899787.1.
- N-acetylmuramate 6-phosphate + H2O => N-Acetyl-D-glucosamine 6-phosphate + D-Lactate in the cytosol. N-acetylmuramate 6-phosphate hydrolase (EC 4.2.1.126), encoded by WP_052898763.1.
- N-Acetyl-D-glucosamine 6-phosphate + H2O => Acetate + D-Glucosamine 6-phosphate in the cytosol. N-acetylglucosamine-6-phosphate deacetylase (EC 3.5.1.25), encoded by WP_052899825.1.
- D-Glucosamine 6-phosphate + H2O => D-Fructose 6-phosphate + Ammonium in the cytosol. Glucosamine-6-phosphate deaminase (EC 3.5.99.6), encoded by WP_052899826.1.
- D-Glyceraldehyde + H+ + Nicotinamide adenine dinucleotide - reduced <=> Glycerol + Nicotinamide adenine dinucleotide in the cytosol. Alcohol dehydrogenase (glycerol) (EC 1.1.1.72), encoded by WP_052897724.1 or WP_072133222.1.
- ATP + Glycerol => ADP + Glycerol 3-phosphate + H+ in the cytosol. Glycerol kinase (EC 2.7.1.30), encoded by WP_052897334.1 or WP_052901829.1.
- Glycerol 3-phosphate + Nicotinamide adenine dinucleotide phosphate <=> Dihydroxyacetone phosphate + H+ + Nicotinamide adenine dinucleotide phosphate - reduced in the cytosol. Glycerol-3-phosphate dehydrogenase (NADP) (EC 1.1.1.94), encoded by WP_052901761.1.
- L-Rhamnulose 1-phosphate <=> Dihydroxyacetone phosphate + L-Lactaldehyde in the cytosol. Rhamnulose-1-phosphate aldolase (EC 4.1.2.19), encoded by WP_052899913.1.
- D-Tagatose 1,6-biphosphate <=> Dihydroxyacetone phosphate + Glyceraldehyde 3-phosphate in the cytosol. Tagatose-bisphosphate aldolase (EC 4.1.2.40), no gene assigned.
- 2-Dehydro-3-deoxy-D-galactonate 6-phosphate <=> Glyceraldehyde 3-phosphate + Pyruvate in the cytosol. 2-dehydro-3-deoxy-6-phosphogalactonate aldolase (EC 4.1.2.55), encoded by WP_052901061.1.
- Methylisocitrate <=> Pyruvate + Succinate in the cytosol. Methylisocitrate lyase (EC 4.1.3.30), encoded by WP_082203862.1.
- H2O + L-Lactaldehyde + Nicotinamide adenine dinucleotide => 2 H+ + L-Lactate + Nicotinamide adenine dinucleotide - reduced in the cytosol. Lactaldehyde dehydrogenase (EC 1.2.1.22), encoded by WP_052899050.1 or WP_052899904.1 or WP_052902541.1 or WP_072133222.1.
- H+ + L-Lactaldehyde + Nicotinamide adenine dinucleotide - reduced <=> (S)-Propane-1,2-diol + Nicotinamide adenine dinucleotide in the cytosol. Lacaldehyde reductase (S-propane-1,2-diol forming) (EC 1.1.1.77), encoded by WP_052899788.1.
- Glycerol 3-phosphate + H2O => Glycerol + Phosphate in the cytosol. Glycerol-3-phosphatase (EC 3.1.3.21), encoded by WP_052897282.1 or WP_052898636.1.
- Nicotinamide adenine dinucleotide + Butanol <=> Butanal + H+ + Nicotinamide adenine dinucleotide - reduced in the cytosol. Alcohol dehydrogenase (butanol) (EC 1.1.1, 1.1.1.-), encoded by WP_052899788.1.
- Butanal + H2O + Nicotinamide adenine dinucleotide => Butyrate (n-C4:0) + 2 H+ + Nicotinamide adenine dinucleotide - reduced in the cytosol. Aldehyde dehydrogenase (butanal, NAD), encoded by WP_052899050.1.
- H2O + Nicotinamide adenine dinucleotide + Phenylacetaldehyde <=> 2 H+ + Nicotinamide adenine dinucleotide - reduced + Phenylacetic acid in the cytosol. Aldehyde dehydrogenase (phenylacetaldehyde, NAD) (EC 1.2.1.5), encoded by WP_052899050.1.
- H2O + Nicotinamide adenine dinucleotide phosphate + Propanal => 2 H+ + Nicotinamide adenine dinucleotide phosphate - reduced + Propionate (n-C3:0) in the cytosol. Aldehyde dehydrogenase (propanal, NADP), encoded by WP_052897957.1.
- ATP + Coenzyme A + Propionate (n-C3:0) => ADP + Phosphate + Propanoyl-CoA in the cytosol. Acetate-CoA ligase (ADP-forming) (EC 6.2.1.13), encoded by WP_052898761.1.
- H2O + Oxaloacetate + Propanoyl-CoA => 2-Methylcitrate + Coenzyme A + H+ in the cytosol. 2-methylcitrate synthase (EC 2.3.3.5), no gene assigned.
- 2-Methylcitrate => Cis-2-Methylaconitate + H2O in the cytosol. 2-methylcitrate dehydratase (EC 4.2.1.79), no gene assigned.
- Cis-2-Methylaconitate + H2O <=> Methylisocitrate in the cytosol. 2-methylisocitrate dehydratase (EC 4.2.1.99), encoded by WP_052898915.1 or WP_052899105.1.
- Phosphate + Propanoyl-CoA => Coenzyme A + Propanoyl phosphate in the cytosol. Phosphate acetyltransferase (EC 2.3.1.8), encoded by WP_072133249.1.
- ADP + Propanoyl phosphate <=> ATP + Propionate (n-C3:0) in the cytosol. Propionate kinase (EC 2.7.2.15), encoded by WP_052900490.1.
- Allantoate + 2 H+ + 2 H2O => CO2 + 2 Ammonium + (-)-Ureidoglycolate in the cytosol. Allantoate amidohydrolase (EC 3.5.3.9), encoded by WP_053115756.1.
- D-Altronate => 2-Dehydro-3-deoxy-D-gluconate + H2O in the cytosol. Altronate hydrolase (EC 4.2.1.7), encoded by WP_052902908.1.
- 2-Dehydro-3-deoxy-D-gluconate + ATP => 2-Dehydro-3-deoxy-D-gluconate 6-phosphate + ADP + H+ in the cytosol. 2-dehydro-3-deoxygluconokinase (EC 2.7.1.45), encoded by WP_052898104.1 or WP_052901041.1.
- D Arabinose <=> D-Ribulose in the cytosol. L-fucose isomerase (EC 5.3.1.3), encoded by WP_052900016.1.
- L-Arabinose <=> L-Ribulose in the cytosol. L-arabinose isomerase (EC 5.3.1.4), encoded by WP_052898612.1.
- ATP + L-Ribulose => ADP + H+ + L-Ribulose 5-phosphate in the cytosol. L-ribulokinase (L-ribulose) (EC 2.7.1.16), encoded by WP_052898611.1.
- L-Ribulose 5-phosphate <=> D-Xylulose 5-phosphate in the cytosol. L-ribulose-phosphate 4-epimerase (EC 5.1.3.4), encoded by WP_052899096.1.
- H2O + 6pgg c => D-Glucose 6-phosphate + D-Glucose in the cytosol. 6-phospho-beta-glucosidase, encoded by WP_052899786.1.
- H2O + Cyclic diguanosine monophosphate => H+ + 5-Phosphoguanylyl(3->5)guanosine in the cytosol. 3,5-cyclic-nucleotide phosphodiesterase, encoded by WP_052897617.1 or WP_052898095.1 or WP_052899094.1 or WP_052899187.1 or WP_052899529.1 or WP_052902246.1.
- Cytidine + H2O => Cytosine + D-Ribose in the cytosol. Cytidine hydrolase (EC 3.2.2.8), encoded by WP_052901571.1 or WP_082203864.1.
- ATP + D-Ribose => ADP + H+ + Alpha-D-Ribose 5-phosphate in the cytosol. Ribokinase (EC 2.7.1.15), encoded by WP_052899134.1 or WP_052901201.1.
- Alpha-D-Ribose 1-phosphate <=> Alpha-D-Ribose 5-phosphate in the cytosol. Phosphopentomutase (EC 5.4.2, 5.4.2.2, 5.4.2.7), encoded by WP_052902446.1.
- H2O + Alpha-D-Ribose 5-phosphate => Phosphate + D-Ribose in the cytosol. Ribose 5-phosphate phosphatase, encoded by WP_052898636.1.
- Diacetylchitobiose-6-phosphate + H2O => N-Acetyl-D-glucosamine + N-Acetyl-D-glucosamine 6-phosphate in the cytosol. Diacetylchitobiose-6-phosphate hydrolase, no gene assigned.
- ATP + Deoxyribose => 2-Deoxy-D-ribose 5-phosphate + ADP + H+ in the cytosol. Deoxyribokinase (EC 2.7.1.15), encoded by WP_052899134.1.
- 2-Deoxy-D-ribose 5-phosphate => Acetaldehyde + Glyceraldehyde 3-phosphate in the cytosol. Deoxyribose-phosphate aldolase (EC 4.1.2.4), encoded by WP_052902450.1.
- Acetaldehyde + H2O + Nicotinamide adenine dinucleotide => Acetate + 2 H+ + Nicotinamide adenine dinucleotide - reduced in the cytosol. Aldehyde dehydrogenase (acetaldehyde, NAD) (EC 1.2.1.5), encoded by WP_052897957.1 or WP_052899050.1.
- Acetaldehyde + H2O + Nicotinamide adenine dinucleotide phosphate => Acetate + 2 H+ + Nicotinamide adenine dinucleotide phosphate - reduced in the cytosol. Aldehyde dehydrogenase (acetaldehyde, NADP) (EC 1.2.1.5), encoded by WP_052897957.1.
- 2-Deoxy-D-ribose 1-phosphate <=> 2-Deoxy-D-ribose 5-phosphate in the cytosol. Phosphopentomutase 2 (deoxyribose) (EC 5.4.2.7), encoded by WP_052902446.1.
- D-tartrate => H2O + Oxaloacetate in the cytosol. D(-)-tartrate dehydratase (EC 4.2.1.81), encoded by WP_052899994.1.
- Butanoyl-CoA + Flavin adenine dinucleotide oxidized + H2O + Nicotinamide adenine dinucleotide => Acetoacetyl-CoA + Flavin adenine dinucleotide reduced + H+ + Nicotinamide adenine dinucleotide - reduced in the cytosol. Fatty acid oxidation (Butanoyl-CoA ), encoded by WP_052899693.1 and WP_052900624.1.
- H2O + Sucrose 6-phosphate => D-Fructose + D-Glucose 6-phosphate in the cytosol. Beta-fructofuranosidase (EC 3.2.1.26), encoded by WP_052898144.1 or WP_052898952.1.
- Formyl-CoA + Oxalate <=> Formate + Oxalyl-CoA in the cytosol. Formyl-CoA Transferase (EC 2.8.3.16), encoded by WP_052899065.1.
- ATP + D-Fructose 1-phosphate => ADP + D-Fructose 1,6-bisphosphate + H+ in the cytosol. Fructose-1-phosphate kinase (EC 2.7.1.56), encoded by WP_052897748.1.
- Glycerol 2-phosphate + H2O => Glycerol + Phosphate in the cytosol. Glycerol-2-phosphate phosphatase (EC 3.1.3.19), encoded by WP_052899384.1 or WP_052901275.1.
- Glycerol 2-phosphate + H2O => Glycerol + Phosphate in the periplasm. Glycerol 2-phosphate phosphatase (periplasmic) (EC 3.1.3.19), encoded by WP_052899336.1.
- D-Galactarate => 5-Dehydro-4-deoxy-D-glucarate + H2O in the cytosol. Galactarate dehydratase (EC 4.2.1.42), encoded by WP_052899978.1.
- 5-Dehydro-4-deoxy-D-glucarate => 2-Hydroxy-3-oxopropanoate + Pyruvate in the cytosol. 5-dehydro-4-deoxyglucarate aldolase (EC 4.1.2.20), encoded by WP_052899982.1.
- Hydroxypyruvate <=> 2-Hydroxy-3-oxopropanoate in the cytosol. Hydroxypyruvate isomerase (EC 5.3.1.22), encoded by WP_052898397.1.
- 2-Hydroxy-3-oxopropanoate + H+ + Nicotinamide adenine dinucleotide - reduced <=> (R)-Glycerate + Nicotinamide adenine dinucleotide in the cytosol. Tartronate semialdehyde reductase (EC 1.1.1.60), encoded by WP_052899792.1 or WP_052899983.1.
- L-Galactonate + Nicotinamide adenine dinucleotide => H+ + Nicotinamide adenine dinucleotide - reduced + D-Tagaturonate in the cytosol. L-galactonate oxidoreductase (EC 1.1.1.), encoded by WP_052898128.1.
- D-Galacturonate <=> D-Tagaturonate in the cytosol. Glucuronate isomerase (D-galacturonate) (EC 5.3.1.12), encoded by WP_052902905.1.
- D-Altronate + Nicotinamide adenine dinucleotide <=> H+ + Nicotinamide adenine dinucleotide - reduced + D-Tagaturonate in the cytosol. Tagaturonate reductase (EC 1.1.1.58), encoded by WP_052902906.1.
- D-Galactonate => 2-Dehydro-3-deoxy-D-galactonate + H2O in the cytosol. Galactonate dehydratase (EC 4.2.1.6), encoded by WP_052901059.1 or WP_052901061.1.
- 2-Dehydro-3-deoxy-D-galactonate + ATP => 2-Dehydro-3-deoxy-D-galactonate 6-phosphate + ADP + H+ in the cytosol. 2-dehydro-3-deoxygalactonokinase (EC 2.7.1.58), encoded by WP_052901064.1.
- Beta D-Galactose => D-Galactose in the periplasm. Aldose-1-epimerase (EC 5.1.3.3), encoded by WP_052896841.1 or WP_052896853.1.
- H2O + Melibiose => D-Galactose + D-Glucose in the cytosol. A-galactosidase (melibiose) (EC 3.2.1.22), encoded by WP_052899499.1 or WP_052899761.1.
- ATP + D-Galactose <=> ADP + Alpha-D-Galactose 1-phosphate + H+ in the cytosol. Galactokinase (EC 2.7.1.6), encoded by WP_052896839.1.
- D-Glucarate => 5-Dehydro-4-deoxy-D-glucarate + H2O in the cytosol. Glucarate dehydratase (EC 4.2.1.40), encoded by WP_052899980.1 or WP_052899981.1.
- Galactitol 1-phosphate + Nicotinamide adenine dinucleotide <=> H+ + Nicotinamide adenine dinucleotide - reduced + D-Tagatose 6-phosphate in the cytosol. Galactitol-1-phosphate dehydrogenase (EC 1.1.1.251, 1.1.1.), encoded by WP_052897628.1.
- ATP + D-Tagatose 6-phosphate => ADP + H+ + D-Tagatose 1,6-biphosphate in the cytosol. Phosphofructokinase (EC 2.7.1.56), encoded by WP_052897748.1 or WP_052901738.1.
- D-Glucuronate <=> D-Fructuronate in the cytosol. Glucuronate isomerase (D-glucuronate) (EC 5.3.1.12), encoded by WP_052902905.1.
- D-Mannonate + Nicotinamide adenine dinucleotide <=> D-Fructuronate + H+ + Nicotinamide adenine dinucleotide - reduced in the cytosol. Mannonate oxidoreductase (EC 1.1.1.57), encoded by WP_052897634.1.
- H+ + Hydroxypyruvate + Nicotinamide adenine dinucleotide - reduced => (R)-Glycerate + Nicotinamide adenine dinucleotide in the cytosol. Hydroxypyruvate reductase (NADH) (EC 1.1.1.81), encoded by WP_052897952.1 or WP_052899062.1 or WP_052899135.1 or WP_052901044.1.
- H+ + Hydroxypyruvate + Nicotinamide adenine dinucleotide phosphate - reduced => (R)-Glycerate + Nicotinamide adenine dinucleotide phosphate in the cytosol. Hydroxypyruvate reductase (NADPH) (EC 1.1.1.81), encoded by WP_052897952.1 or WP_052901044.1.
- 5-Dehydro-D-gluconate + H+ + Nicotinamide adenine dinucleotide - reduced <=> L-Idonate + Nicotinamide adenine dinucleotide in the cytosol. L-idonate 5-dehydrogenase (EC 1.1.1.366), encoded by WP_052902840.1.
- 5-Dehydro-D-gluconate + H+ + Nicotinamide adenine dinucleotide phosphate - reduced => L-Idonate + Nicotinamide adenine dinucleotide phosphate in the cytosol. L-indonate 5-dehydrogenase (NADP) (EC 1.1.1.264), encoded by WP_052902840.1.
- Myo-Inositol + Nicotinamide adenine dinucleotide phosphate <=> H+ + Nicotinamide adenine dinucleotide phosphate - reduced + 2-Inosose in the cytosol. Ketoinositol reductase, encoded by WP_052897941.1.
- H2O + Lactose => D-Galactose + D-Glucose in the cytosol. B-galactosidase (EC 3.2.1.23), encoded by WP_052896718.1 or WP_052898878.1 or WP_052899221.1.
- H2O + Lactose => D-Galactose + D-Glucose in the periplasm. B-galactosidase (EC 3.2.1.23), encoded by WP_052896718.1.
- L-Lyxose => L-Xylulose in the cytosol. Lyxose isomerase (EC 5.3.1.-), encoded by WP_052899912.1.
- ATP + L-Xylulose => ADP + H+ + L-Xylulose 5-phosphate in the cytosol. L-xylulokinase (EC 2.7.1.53), encoded by WP_052898611.1.
- L-Xylulose 5-phosphate => L-Ribulose 5-phosphate in the cytosol. L-xylulose 5-phosphate 3-epimerase (EC 5.1.3.22), no gene assigned.
- D-Malate + Nicotinamide adenine dinucleotide => CO2 + Nicotinamide adenine dinucleotide - reduced + Pyruvate in the cytosol. Malate decarboxylating oxidoreductase (decarboxylating) (EC 1.1.1.83), no gene assigned.
- H2O + 2(alpha-D-Mannosyl-6-phosphate)-D-glycerate => (R)-Glycerate + D-Mannose 6-phosphate in the cytosol. 2-O-alpha-mannosyl-6-phosphate-D-glycerate hydrolase (EC 3.2.1.170), no gene assigned.
- H2O + D-Mannose 6-phosphate => D-Mannose + Phosphate in the cytosol. Mannose 6-phosphate phosphatase, encoded by WP_052898636.1 or WP_052899823.1.
- ATP + D-Mannose => ADP + H+ + D-Mannose 6-phosphate in the cytosol. Hexokinase (D-mannose:ATP) (EC 2.7.1.7), no gene assigned.
- D-Mannonate => 2-Dehydro-3-deoxy-D-gluconate + H2O in the cytosol. D-mannonate hydrolyase (EC 4.2.1.8), encoded by WP_052898405.1.
- 2-Oxobutanoate + Coenzyme A => Formate + Propanoyl-CoA in the cytosol. 2-Oxobutanoate formate lyase (EC 2.3.1.54), encoded by WP_052901330.1 or (WP_052896537.1 and WP_052896538.1) or (WP_052896537.1 and WP_052896538.1 and WP_052901330.1).
- 2-Phosphoglycolate + H2O => Glycolate + Phosphate in the cytosol. Phosphoglycolate phosphatase (EC 3.1.3.18), encoded by WP_052898489.1 or WP_052901911.1.
- H2O + Alpha-D-Ribose 5-phosphate => Phosphate + D-Ribose in the periplasm. Ribose 5-phosphate phosphatase, encoded by WP_052899336.1.
- L-Rhamnose <=> L-Rhamnulose in the cytosol. L-rhamnose isomerase (EC 5.3.1.14), encoded by WP_052899912.1.
- ATP + L-Rhamnulose => ADP + H+ + L-Rhamnulose 1-phosphate in the cytosol. Rhamnulokinase (EC 2.7.1.5), encoded by WP_052899911.1.
- H2O + Sucrose => D-Fructose + D-Glucose in the cytosol. Sucrose hydrolyzing enzyme (EC 3.2.1.48), encoded by WP_052898144.1 or WP_052898952.1.
- H2O + Trehalose => 2 D-Glucose in the periplasm. Alpha,alpha-trehalase (periplasm) (EC 3.2.1.28), encoded by WP_082203826.1.
- H2O + UDP-N-acetyl-D-galactosamine => N-Acetyl-D-galactosamine 1-phosphate + 2 H+ + UMP in the periplasm. UDP-N-acetyl-D-galactosamine pyrophosphohydrolase (periplasm) (EC 3.6.1.45), encoded by WP_072133190.1.
- H2O + UDP-N-acetyl-D-glucosamine => N-Acetyl-D-glucosamine 1-phosphate + 2 H+ + UMP in the periplasm. UDP-N-acetyl-D-glucosamine pyrophosphohydrolase (periplasm) (EC 3.6.1.45), encoded by WP_072133190.1.
- H2O + UDPgalactose => Alpha-D-Galactose 1-phosphate + 2 H+ + UMP in the periplasm. UDPgalactose pyrophosphohydrolase (EC 3.6.1.45), encoded by WP_072133190.1.
- Alpha-D-Galactose 1-phosphate + H2O => D-Galactose + Phosphate in the periplasm. D-galactose 1-phosphatase (EC 3.1.3.94), encoded by WP_053115967.1.
- H2O + UDPglucose => D-Glucose 1-phosphate + 2 H+ + UMP in the periplasm. UDPglucose pyrophosphohydrolase (EC 3.6.1.9), encoded by WP_072133190.1.
- H2O + UDP-D-glucuronate => D-Glucuronate 1-phosphate + 2 H+ + UMP in the periplasm. UDP-D-glucuronate pyrophosphohydrolase (periplasm), encoded by WP_072133190.1.
- H2O + Uridine => D-Ribose + Uracil in the cytosol. Uridine hydrolase (EC 3.2.2.3), encoded by WP_052901571.1 or WP_082203864.1.
- D-Xylose <=> D-Xylulose in the cytosol. Xylose isomerase (EC 5.3.1.5), encoded by WP_052898046.1.
- ATP + D-Xylulose => ADP + H+ + D-Xylulose 5-phosphate in the cytosol. Xylulokinase (EC 2.7.1.17), encoded by WP_052898047.1 or WP_052898611.1 or WP_052899136.1 or WP_052899871.1.
- Gamma-glutamyl-gamma-butyraldehyde + H2O + Nicotinamide adenine dinucleotide phosphate <=> Gamma-glutamyl-gamma aminobutyric acid + 2 H+ + Nicotinamide adenine dinucleotide phosphate - reduced in the cytosol. Gamma-glutamyl-gamma aminobutyric acid dehydrogenase (EC 1.2.1.-), no gene assigned.
- Gamma-glutamyl-gamma aminobutyric acid + H2O => 4-Aminobutanoate + L-Glutamate in the cytosol. Gamma-glutamyl-gamma-aminobutyric acid hydrolase (EC 3.5.1.94), encoded by WP_052897524.1.
- ATP + L-Glutamate + Putrescine => ADP + Gamma-glutamyl-putrescine + H+ + Phosphate in the cytosol. Gamma glutamyl putrescine synthase (EC 6.3.1.11), encoded by WP_052897795.1.
- Gamma-glutamyl-putrescine + H2O + O2 => Gamma-glutamyl-gamma-butyraldehyde + Hydrogen peroxide + Ammonium in the cytosol. Gamma glutamyl putrescine oxidase, encoded by WP_052897526.1.
- L-Glutamate + Glyoxylate => 2-Oxoglutarate + Glycine in the cytosol. Glycine transaminase (EC 2.6.1.44), encoded by WP_082203853.1.
- 2-Oxoglutarate + O2 + Taurine => Aminoacetaldehyde + CO2 + H+ + Sulfite + Succinate in the cytosol. Taurine dioxygenase (EC 1.14.11.17), encoded by WP_052898512.1.

Genes: WP_052901044.1, WP_052902841.1, WP_052898267.1, WP_052900437.1, WP_052900031.1, WP_052899786.1, WP_052899787.1, WP_052898761.1, WP_052898763.1, WP_052899825.1, WP_052897724.1, WP_072133222.1, WP_052899788.1, WP_052899050.1, WP_052897957.1, WP_053115756.1, WP_052902908.1, WP_052898468.1, WP_052900016.1, WP_052898612.1, WP_052897617.1, WP_052898095.1, WP_052899094.1, WP_052899187.1, WP_052899529.1, WP_052902246.1, WP_052901571.1, WP_082203864.1, WP_052901064.1, WP_052898104.1, WP_052901041.1, WP_052901061.1, WP_052899134.1, WP_052902450.1, WP_052899994.1, WP_052898636.1, WP_052899693.1, WP_052900624.1, WP_052898144.1, WP_052898952.1, WP_052899065.1, WP_052897748.1, WP_052899384.1, WP_052901275.1, WP_052899336.1, WP_052901761.1, WP_052897282.1, WP_052899826.1, WP_053115967.1, WP_052899978.1, WP_052898128.1, WP_052901059.1, WP_052896839.1, WP_052896841.1, WP_052896853.1, WP_052899499.1, WP_052899761.1, WP_052897524.1, WP_052897526.1, WP_052897795.1, WP_052899982.1, WP_052899980.1, WP_052899981.1, WP_052897628.1, WP_052897334.1, WP_052901829.1, WP_082203853.1, WP_052898452.1, WP_052902905.1, WP_052898141.1, WP_052899542.1, WP_052898397.1, WP_052897952.1, WP_052899062.1, WP_052899135.1, WP_052902840.1, WP_052897941.1, WP_052896718.1, WP_052898878.1, WP_052899221.1, WP_052899904.1, WP_052902541.1, WP_052899912.1, WP_052898197.1, WP_052898601.1, WP_052897634.1, WP_082203862.1, WP_052898915.1, WP_052899105.1, WP_052898467.1, WP_052899823.1, WP_052898405.1, WP_052898535.1, WP_052901330.1, WP_052896537.1, WP_052896538.1, WP_052901738.1, WP_052898489.1, WP_052901911.1, WP_052899835.1, WP_052900039.1, WP_053115813.1, WP_052900490.1, WP_052902446.1, WP_072133249.1, WP_052901201.1, WP_052898611.1, WP_052899096.1, WP_052899911.1, WP_052899913.1, WP_052902906.1, WP_052898512.1, WP_052898320.1, WP_052900491.1, WP_082203826.1, WP_052899792.1, WP_052899983.1, WP_072133190.1, WP_052897565.1, WP_052901800.1, WP_052896837.1, WP_052898046.1, WP_052898047.1, WP_052899136.1, WP_052899871.1